Organism: Papillibacter cinnamivorans DSM 12816. Proteins placed by automatic annotation (unreviewed entries).

Sub-pathway: (S)-tetrahydrodipicolinate from L-aspartate
Step 1 of 4: aspartate kinase (EC 2.7.2.4). Genes: SAMN02745168_0851 (A0A1W1Z1A3)
  L-aspartate + ATP = 4-phospho-L-aspartate + ADP [RHEA:23776]
Step 3 of 4: 4-hydroxy-tetrahydrodipicolinate synthase (EC 4.3.3.7). Genes: dapA (SAMN02745168_0015, A0A1W2CIM1)
  L-aspartate 4-semialdehyde + pyruvate = (2S,4S)-4-hydroxy-2,3,4,5-tetrahydrodipicolinate + H2O + H(+) [RHEA:34171]
Step 4 of 4: 4-hydroxy-tetrahydrodipicolinate reductase (EC 1.17.1.8). Genes: dapB (SAMN02745168_0016, A0A1W2CHQ2)
  (S)-2,3,4,5-tetrahydrodipicolinate + NADP(+) + H2O = (2S,4S)-4-hydroxy-2,3,4,5-tetrahydrodipicolinate + NADPH + H(+) [RHEA:35331]
  (S)-2,3,4,5-tetrahydrodipicolinate + NAD(+) + H2O = (2S,4S)-4-hydroxy-2,3,4,5-tetrahydrodipicolinate + NADH + H(+) [RHEA:35323]

Sub-pathway: LL-2,6-diaminopimelate from (S)-tetrahydrodipicolinate (aminotransferase route)
Step 1 of 1: LL-diaminopimelate aminotransferase (EC 2.6.1.83). Genes: dapL (SAMN02745168_0086, A0A1W2CKU6)
  (2S,6S)-2,6-diaminopimelate + 2-oxoglutarate = (S)-2,3,4,5-tetrahydrodipicolinate + L-glutamate + H2O + H(+) [RHEA:23988]

Sub-pathway: DL-2,6-diaminopimelate from LL-2,6-diaminopimelate
Step 1 of 1: diaminopimelate epimerase (EC 5.1.1.7). Genes: dapF (SAMN02745168_0087, A0A1W2CKW9), carB (SAMN02745168_0189, A0A1W2CRZ2)
  (2S,6S)-2,6-diaminopimelate = meso-2,6-diaminopimelate [RHEA:15393]

Pathway: L-lysine biosynthesis via DAP pathway (amino-acid biosynthesis) in Papillibacter cinnamivorans DSM 12816.
